Bv8_188310_mhzu targets
Beta vulgaris, PlantRegMap

Method: promoter scan with the factor's binding motif, no further support

Genes with the motif in their promoter (1356):
Bv1_000250_wqjx, Bv1_000440_xpyy, Bv1_000500_ghtj, Bv1_000640_czwr, Bv1_000740_fkrd, Bv1_000770_asqi, Bv1_000970_ndes, Bv1_001630_yoto, Bv1_001700_ewhy, Bv1_001830_umgt, Bv1_002180_rrwi, Bv1_002250_mgis, Bv1_002480_nawq, Bv1_002510_zftr, Bv1_002910_ogzq, Bv1_003190_nqee, Bv1_003410_npad, Bv1_003750_ujgj, Bv1_004030_mnqa, Bv1_004100_zunn, Bv1_004150_qicq, Bv1_004210_zkak, Bv1_004260_qdje, Bv1_004420_zgfa, Bv1_004630_ttyz,
Bv1_004780_ften, Bv1_005230_jshn, Bv1_005240_mnyn, Bv1_005620_cxoq, Bv1_005730_mytr, Bv1_005830_tcsw, Bv1_006060_daft, Bv1_006110_uece, Bv1_006190_tmni, Bv1_006280_gdiw, Bv1_006530_jagy, Bv1_006550_sunf, Bv1_006930_zrye, Bv1_007110_kmky, Bv1_007330_zaay, Bv1_007600_pdws, Bv1_007740_rjks, Bv1_007910_ycni, Bv1_007940_epug, Bv1_008560_zkoj, Bv1_008730_eygk, Bv1_008870_qwjd, Bv1_008880_kiqi, Bv1_008980_shaj, Bv1_009290_cnou,
Bv1_009421z43, Bv1_009550_niny, Bv1_009730_jmjd, Bv1_009880_azzo, Bv1_010460_sddh, Bv1_010550_yods, Bv1_010570_jfsm, Bv1_010890_ruug, Bv1_011140_hxhk, Bv1_011201z73, Bv1_011261z76, Bv1_011600_gazr, Bv1_011620_nxoz, Bv1_011630_mwgz, Bv1_011710_cchg, Bv1_011820_edrr, Bv1_011860_qkpi, Bv1_012140_dzho, Bv1_012310_qonh, Bv1_012370_upjm, Bv1_012400_auju, Bv1_012570_onxp, Bv1_012640_hnhs, Bv1_013070_xzqh, Bv1_013081z148,
Bv1_013090_gaqz, Bv1_013100_yemj, Bv1_013130_wcpq, Bv1_013271z158, Bv1_013311z160, Bv1_013461z165, Bv1_013621z171, Bv1_013790_jjwp, Bv1_013791z177, Bv1_013800_omfh, Bv1_013970_pisx, Bv1_014200_ohpd, Bv1_014210_ozes, Bv1_014230_quko, Bv1_014231z201, Bv1_014290_iccf, Bv1_014351z212, Bv1_014411z214, Bv1_014481z216, Bv1_014520_qtku, Bv1_014820_xsjz, Bv1_014850_ptsn, Bv1_014981z221, Bv1_015220_dofr, Bv1_015490_wamm,
Bv1_016560_fzed, Bv1_016830_tywa, Bv1_017130_znzt, Bv1_017440_rzyz, Bv1_017660_yqsr, Bv1_017980_akoz, Bv1_017990_ztoy, Bv1_018510_pgsc, Bv1_018720_ckug, Bv1_019000_powr, Bv1_019210_hamc, Bv1_019220_mogs, Bv1_019420_ihcz, Bv1_019550_aiqx, Bv1_019690_gzfp, Bv1_019710_ccjj, Bv1_019810_cgkm, Bv1_019960_nucf, Bv1_020240_wtza, Bv1_020271z251, Bv1_020310_knkr, Bv1_020370_uwew, Bv1_020450_gdnh, Bv1_020620_gite, Bv1_020700_ftdk,
Bv1_020760_rrhq, Bv1_021011z270, Bv1_021120_tzzn, Bv1_021231z273, Bv1_021350_xamm, Bv1_021770_sdpm, Bv1_021780_heut, Bv1_021841z296, Bv1_021970_yuak, Bv1_022220_ycon, Bv1_022660_angp, Bv1_023040_pajc, Bv2_023770_pndn, Bv2_025430_kpjx, Bv2_025510_ezno, Bv2_025660_hfmz, Bv2_025800_xwai, Bv2_025880_xzyn, Bv2_026120_ywts, Bv2_026280_imws, Bv2_026340_szsq, Bv2_026350_kdtm, Bv2_026620_gnii, Bv2_026760_czkr, Bv2_027120_npie,
Bv2_027390_azme, Bv2_027540_nmrq, Bv2_027630_yiig, Bv2_027670_dnti, Bv2_027900_dprt, Bv2_028140_ncdw, Bv2_028870_gews, Bv2_028880_mpsx, Bv2_029080_eyer, Bv2_029210_mrro, Bv2_029230_tpcj, Bv2_029280_onwo, Bv2_029780_srrs, Bv2_030250_xmqw, Bv2_030440_cnya, Bv2_030640_jdxh, Bv2_030781z349, Bv2_030781z350, Bv2_030790_crrr, Bv2_030810_dtdf, Bv2_030820_uzuf, Bv2_030980_qeqn, Bv2_031430_tsdz, Bv2_031790_pwcg, Bv2_032290_mcwz,
Bv2_032340_wins, Bv2_032750_hwas, Bv2_032790_cfze, Bv2_032820_aziq, Bv2_032830_ucfs, Bv2_032990_jeyh, Bv2_033880_shut, Bv2_033890_fypc, Bv2_033940_gupw, Bv2_034050_gqeo, Bv2_034240_wzwm, Bv2_034310_wfkm, Bv2_034440_iyck, Bv2_034490_udsn, Bv2_034710_htkr, Bv2_034870_yutc, Bv2_034940_fkdk, Bv2_035210_phpx, Bv2_035241z384, Bv2_035570_jijn, Bv2_035890_ooug, Bv2_036020_nmug, Bv2_036030_xhiz, Bv2_036251z399, Bv2_036390_yaop,
Bv2_036720_qqpj, Bv2_036741z405, Bv2_036881z418, Bv2_036980_rgri, Bv2_037081z427, Bv2_037321z432, Bv2_037440_ifnz, Bv2_037470_ridj, Bv2_037760_pfyd, Bv2_037800_hixu, Bv2_038010_xyjf, Bv2_038670_ihau, Bv2_038750_cymo, Bv2_039190_cqjs, Bv2_039380_qpct, Bv2_039391z519, Bv2_039600_zcjt, Bv2_039701z531, Bv2_039720_mzqr, Bv2_039800_fhkx, Bv2_039821z539, Bv2_040130_usnd, Bv2_040400_wwnp, Bv2_040440_jgus, Bv2_040750_pozt,
Bv2_040990_khce, Bv2_041070_mhzt, Bv2_041690_josd, Bv2_041850_qzoe, Bv2_041900_fyms, Bv2_042080_jedk, Bv2_042331z582, Bv2_042610_cemu, Bv2_043020_eqiq, Bv2_043120_nnsx, Bv2_043140_whao, Bv2_043190_eqpd, Bv2_043220_rzpp, Bv2_043240_aada, Bv2_043390_qepy, Bv2_043770_cjqh, Bv2_043940_gdty, Bv2_044401z600, Bv2_044420_ropz, Bv2_044510_uuyn, Bv2_044630_stwk, Bv2_044780_rzxx, Bv2_044900_jizk, Bv2_045030_wwyg, Bv2_045140_hajd,
Bv2_045230_dzef, Bv2_045260_zeog, Bv2_045280_eopk, Bv2_045430_tsax, Bv2_045840_qtyg, Bv2_045841z604, Bv2_045841z605, Bv2_046241z622, Bv2_046370_tfke, Bv2_047530_uxwj, Bv3_047950_agpg, Bv3_048060_nznk, Bv3_048190_mxcd, Bv3_048600_ggio, Bv3_048660_ficd, Bv3_048920_aijh, Bv3_049390_hnsi, Bv3_049670_hwcc, Bv3_050300_iyqy, Bv3_050330_pscf, Bv3_051080_ruqg, Bv3_051160_rkje, Bv3_051320_dudg, Bv3_051440_zeid, Bv3_051500_eysh,
Bv3_051710_gdde, Bv3_051850_ckhu, Bv3_051860_afqe, Bv3_051880_otks, Bv3_052460_ahhw, Bv3_052480_tozd, Bv3_052610_iqcn, Bv3_052620_wkjf, Bv3_053220_cxup, Bv3_053330_usan, Bv3_053340_yinn, Bv3_053530_ocrf, Bv3_053730_fcuq, Bv3_053790_qsmm, Bv3_053840_aofp, Bv3_054000_tzah, Bv3_054160_ywua, Bv3_054460_tcdj, Bv3_054580_wfcz, Bv3_054630_ikri, Bv3_054880_ugrx, Bv3_055090_xdwj, Bv3_055130_kmjt, Bv3_055170_fdfn, Bv3_055231z698,
Bv3_055270_hcaq, Bv3_055290_mgmr, Bv3_055590_wkkm, Bv3_055630_uscx, Bv3_055870_okgc, Bv3_055920_xsqm, Bv3_056280_ezki, Bv3_056490_hthk, Bv3_056620_aehg, Bv3_056720_thms, Bv3_057100_adgm, Bv3_057120_nfgz, Bv3_057330_wdof, Bv3_057770_rsat, Bv3_057880_njpr, Bv3_057900_apop, Bv3_058011z741, Bv3_058020_ywew, Bv3_058290_paan, Bv3_058370_owae, Bv3_058390_kpaa, Bv3_058670_qxqk, Bv3_059020_fpqp, Bv3_059110_ewcx, Bv3_059130_oxug,
Bv3_059250_ddks, Bv3_059571z759, Bv3_059620_npjf, Bv3_059700_dtto, Bv3_060020_yuyg, Bv3_060380_koim, Bv3_060760_dhyt, Bv3_060820_aqcz, Bv3_060840_gszt, Bv3_060980_ypeh, Bv3_061020_uqxg, Bv3_061520_gzed, Bv3_061600_hpkt, Bv3_061701z792, Bv3_061710_eiwy, Bv3_061740_rqet, Bv3_061800_omip, Bv3_062020_upng, Bv3_062951z805, Bv3_062980_fdrf, Bv3_063010_urxj, Bv3_063040_udaq, Bv3_063080_zzqq, Bv3_063240_yfkf, Bv3_063330_yeqm,
Bv3_063370_ojif, Bv3_064080_potm, Bv3_064250_cceg, Bv3_064700_hkmt, Bv3_064940_yqmy, Bv3_065070_ixyi, Bv3_065330_zyca, Bv3_065430_izyy, Bv3_065460_jnkx, Bv3_065570_kpwr, Bv3_065660_tjht, Bv3_065960_ffdt, Bv3_066020_xjni, Bv3_066021z814, Bv3_066390_atgi, Bv3_067171z837, Bv3_067310_hfde, Bv3_067320_pdeo, Bv3_067390_rgaj, Bv3_067460_akso, Bv3_067550_yhra, Bv3_067850_iocc, Bv3_068500_ymit, Bv3_068721z862, Bv3_068860_jjru,
Bv3_068900_gdph, Bv3_069020_ngiy, Bv3_069640_mjfi, Bv3_069921z901, Bv3_070120_qkjq, Bv3_070190_ocqo, Bv3_070210_hcwg, Bv3_070431z925, Bv3_070440_wtti, Bv3_070570_dtkw, Bv3_070731z933, Bv4_071020_yeek, Bv4_071070_zrge, Bv4_071140_aprk, Bv4_071160_zaau, Bv4_071460_ztpw, Bv4_071760_qmxs, Bv4_071840_cytc, Bv4_071850_zmgk, Bv4_072140_wcty, Bv4_072220_zfoe, Bv4_072280_rasg, Bv4_072330_hunn, Bv4_072550_yxjt, Bv4_072680_wdri,
Bv4_073000_syhu, Bv4_073080_kuxh, Bv4_073440_otes, Bv4_073460_axik, Bv4_073520_yxjd, Bv4_073570_nest, Bv4_073710_zzht, Bv4_073850_uqnm, Bv4_073910_eape, Bv4_074220_juow, Bv4_074450_dtsk, Bv4_074500_xenn, Bv4_074670_pwzg, Bv4_074690_jaxj, Bv4_074950_irto, Bv4_074990_pnok, Bv4_075110_mouj, Bv4_075250_sajf, Bv4_075300_qshd, Bv4_075320_jrky, Bv4_075350_mmrf, Bv4_075940_rtwd, Bv4_075970_fyhy, Bv4_076560_kwrn, Bv4_076570_zikj,
Bv4_076860_asks, Bv4_076890_mpor, Bv4_077260_ddhf, Bv4_077780_umde, Bv4_077910_asca, Bv4_078180_xgtz, Bv4_078580_cezp, Bv4_078720_ehnk, Bv4_079000_uzuo, Bv4_079510_opmp, Bv4_079550_ziyi, Bv4_080290_faws, Bv4_080490_zeag, Bv4_080740_zgoy, Bv4_081030_aauz, Bv4_081130_jiwt, Bv4_081200_rtsu, Bv4_081220_zwet, Bv4_081440_riqq, Bv4_081500_angk, Bv4_081530_kikr, Bv4_081670_sqdp, Bv4_081700_cuea, Bv4_081710_ifnk, Bv4_081880_pwae,
Bv4_082110_spad, Bv4_082420_ktgz, Bv4_082610_eoyt, Bv4_082670_dfut, Bv4_083000_yect, Bv4_083060_qigc, Bv4_083320_kspm, Bv4_083430_wfoh, Bv4_083810_qsct, Bv4_084380_yazu, Bv4_084450_wzwk, Bv4_084610_hzmp, Bv4_084660_swcq, Bv4_084850_qmrd, Bv4_085140_xced, Bv4_085790_egcm, Bv4_085810_guff, Bv4_086151z1073, Bv4_086490_ason, Bv4_086530_pqrw, Bv4_086560_qcqe, Bv4_086750_ddta, Bv4_086900_rigp, Bv4_086921z1103, Bv4_087260_yeqh,
Bv4_087370_goex, Bv4_087740_jpnk, Bv4_087910_foda, Bv4_088350_mqcf, Bv4_088740_pipa, Bv4_088990_hqhd, Bv4_089070_qtra, Bv4_089300_wujk, Bv4_089350_zakh, Bv4_089540_uzph, Bv4_089630_mtct, Bv4_089710_gfpt, Bv4_090080_rgix, Bv4_090530_xrpq, Bv4_091350_idzk, Bv4_091420_fidh, Bv4_092340_smrf, Bv4_092410_akat, Bv4_092440_qgqr, Bv4_092641z1159, Bv4_092780_qjhh, Bv4_093150_rjkk, Bv4_093460_wfhh, Bv4_093560_wiiu, Bv4_093701z1182,
Bv4_093850_tari, Bv4_094041z1194, Bv4_094080_jnme, Bv4_094140_wscm, Bv4_094261z1207, Bv4_094261z1208, Bv4_094650_ecuo, Bv4_094790_ouwp, Bv4_095190_rrar, Bv4_095300_woxu, Bv4_095830_aore, Bv4_096010_nmdu, Bv4_096071z1261, Bv4_096140_udka, Bv4_096280_fyod, Bv4_096380_rjkf, Bv4_096460_piua, Bv4_096810_gsnr, Bv4_096920_owjd, Bv4_097010_rfch, Bv4_097200_wtgf, Bv4_097300_xqst, Bv4_097340_kxzf, Bv4_097350_okyu, Bv4_097421z1300,
Bv4_097520_iizp, Bv4_097631z1308, Bv5_097790_hgmw, Bv5_097940_rkrz, Bv5_098260_mokf, Bv5_098270_egmo, Bv5_098340_qamf, Bv5_098380_cqwr, Bv5_098450_cqnk, Bv5_099310_urmg, Bv5_099410_gfpu, Bv5_099840_spmi, Bv5_100030_edgc, Bv5_100220_szwz, Bv5_100390_phns, Bv5_100650_wrkf, Bv5_101120_supk, Bv5_101280_kpzn, Bv5_101350_zccx, Bv5_101360_wyjt, Bv5_101430_rxak, Bv5_101480_imzu, Bv5_101600_tesh, Bv5_102200_owim, Bv5_102210_mtuz,
Bv5_102390_jfkf, Bv5_102700_yhxg, Bv5_102730_momm, Bv5_103070_wige, Bv5_103110_knze, Bv5_103490_prth, Bv5_103820_jmcn, Bv5_104350_qhpn, Bv5_104390_kszn, Bv5_104470_gpsm, Bv5_104581z1350, Bv5_104610_tcux, Bv5_104930_erjn, Bv5_105630_fnye, Bv5_105820_ddrx, Bv5_105980_aezo, Bv5_106230_xijh, Bv5_106310_yewj, Bv5_106730_wmjn, Bv5_106740_mznh, Bv5_106770_npix, Bv5_106820_tofq, Bv5_106890_fweu, Bv5_107200_tcwf, Bv5_107280_zwux,
Bv5_107281z1390, Bv5_107300_qsww, Bv5_107470_gjcm, Bv5_107750_yeod, Bv5_107781z1400, Bv5_108080_fmnw, Bv5_108430_ficp, Bv5_108770_edoi, Bv5_108771z1426, Bv5_108950_cegt, Bv5_109030_mjof, Bv5_109080_fdxc, Bv5_109170_ypih, Bv5_109470_oeyu, Bv5_109471z1443, Bv5_109701z1449, Bv5_110030_qpkf, Bv5_110191z1476, Bv5_110210_dmgh, Bv5_110220_fnuq, Bv5_110231z1481, Bv5_110380_yxtq, Bv5_110590_caad, Bv5_110780_hekx, Bv5_110800_fzza,
Bv5_110850_dwmn, Bv5_111190_gqeg, Bv5_111640_txnz, Bv5_111650_qddj, Bv5_111670_mcps, Bv5_111960_iruw, Bv5_112230_minw, Bv5_112900_oxcr, Bv5_113210_iwck, Bv5_113350_qyjf, Bv5_113410_etsu, Bv5_113680_nqqz, Bv5_114200_xhxr, Bv5_114210_tspn, Bv5_114300_aonf, Bv5_114830_jraa, Bv5_114860_jsyf, Bv5_115300_cjoq, Bv5_115440_dggo, Bv5_115670_jkio, Bv5_115870_aqnn, Bv5_115930_imcm, Bv5_116220_zthr, Bv5_116260_ttwk, Bv5_116440_fwsd,
Bv5_116570_zccg, Bv5_116830_crhk, Bv5_117060_pcwk, Bv5_117130_ruyj, Bv5_117280_iqfs, Bv5_117700_rmhe, Bv5_117720_wqmp, Bv5_117880_fmfe, Bv5_117890_jsjq, Bv5_118000_ttef, Bv5_118150_ruxd, Bv5_118410_dzkm, Bv5_118930_yzhx, Bv5_119430_zden, Bv5_120041z1662, Bv5_120420_hpac, Bv5_120430_kngj, Bv5_120530_koad, Bv5_120600_iwkk, Bv5_120850_ukak, Bv5_120930_mqto, Bv5_121370_pczh, Bv5_121390_pmxa, Bv5_122010_zewx, Bv5_122220_arxs,
Bv5_122590_iwym, Bv5_122680_dsix, Bv5_122900_sshs, Bv5_123370_phyi, Bv5_123740_ttia, Bv5_123810_ftie, Bv5_123921z1679, Bv5_124141z1695, Bv5_124411z1705, Bv5_124450_ruxq, Bv5_124630_jpsz, Bv5_124710_ixzy, Bv5_124790_ktxf, Bv5_124840_icpz, Bv5_124990_mqcj, Bv5_125330_cwhm, Bv5_125370_nahs, Bv5_125390_gcix, Bv5_125720_gtoi, Bv5_126010_hoxw, Bv5_126020_tmyq, Bv5_126060_kyko, Bv5_126181z1759, Bv5_126210_qiqh, Bv5_126231z1763,
Bv5_126450_aynx, Bv5_127160_oqpe, Bv6_127520_qhsx, Bv6_128030_scua, Bv6_128290_qdqh, Bv6_128590_ftrf, Bv6_128600_fqcr, Bv6_128700_epqo, Bv6_128830_heit, Bv6_128860_xkkm, Bv6_129040_rtkj, Bv6_129170_gjgc, Bv6_129200_yfoh, Bv6_129700_rpfm, Bv6_129790_utgs, Bv6_130050_njrf, Bv6_130371z1802, Bv6_130521z1803, Bv6_130770_ktyo, Bv6_130970_ofdr, Bv6_131420_diip, Bv6_131600_cssg, Bv6_131630_aciy, Bv6_131960_mqfi, Bv6_132190_arso,
Bv6_132940_sniz, Bv6_133010_cjnn, Bv6_133171z1810, Bv6_133180_zcrh, Bv6_133190_dtxd, Bv6_133250_ytyg, Bv6_133280_ypya, Bv6_133340_zkhw, Bv6_133780_ykfq, Bv6_133870_ymkm, Bv6_133880_ddxm, Bv6_134260_cfam, Bv6_134420_xnwu, Bv6_134510_ftsu, Bv6_134990_tuiy, Bv6_135100_ymzn, Bv6_135161z1821, Bv6_135300_ueoo, Bv6_135550_hnzj, Bv6_135720_amry, Bv6_135780_ijmx, Bv6_136100_dgma, Bv6_136210_omoa, Bv6_136380_wxeh, Bv6_136490_wngt,
Bv6_136550_qasa, Bv6_136650_wmfk, Bv6_136810_rqns, Bv6_136900_phwz, Bv6_136980_zfih, Bv6_137050_dufo, Bv6_137410_jqmj, Bv6_137810_pdje, Bv6_137960_fwdt, Bv6_138470_juuq, Bv6_138541z1854, Bv6_138660_qxdy, Bv6_139060_jsaq, Bv6_139090_mihw, Bv6_139280_ymtp, Bv6_139310_njqn, Bv6_139350_iwuj, Bv6_139430_qxsn, Bv6_139601z1873, Bv6_139651z1876, Bv6_139851z1885, Bv6_139870_iyan, Bv6_139970_woit, Bv6_140340_hwtk, Bv6_140590_rqdw,
Bv6_140610_ffow, Bv6_140790_fisk, Bv6_140850_meiq, Bv6_141110_ycim, Bv6_141130_yujg, Bv6_141271z1920, Bv6_141511z1930, Bv6_141590_fxhq, Bv6_141731z1939, Bv6_141980_nfyc, Bv6_142150_xafo, Bv6_142320_mfkc, Bv6_142410_ckru, Bv6_142420_thrp, Bv6_142531z1978, Bv6_142691z1983, Bv6_142740_tddn, Bv6_142790_xjyu, Bv6_142900_zfwi, Bv6_142960_umuo, Bv6_143540_ckmr, Bv6_143720_httu, Bv6_143741z2025, Bv6_143820_gpcm, Bv6_143910_tidr,
Bv6_144130_ohfu, Bv6_144211z2048, Bv6_144350_tscg, Bv6_144490_upqk, Bv6_144760_tigz, Bv6_144770_ouzi, Bv6_144800_krna, Bv6_144830_iwgs, Bv6_144930_oqgf, Bv6_145031z2081, Bv6_145140_chao, Bv6_145400_ufcg, Bv6_145520_kyfx, Bv6_145670_syhk, Bv6_146351z2133, Bv6_146470_ehxw, Bv6_146570_igps, Bv6_146980_nfrq, Bv6_147010_ggjr, Bv6_147310_dnqg, Bv6_147500_cwye, Bv6_147680_ottg, Bv6_147800_dzua, Bv6_147840_ojkg, Bv6_147940_riuo,
Bv6_148110_nuir, Bv6_148930_jymk, Bv6_149100_xddz, Bv6_149130_ckyx, Bv6_149260_fkpe, Bv6_149291z2178, Bv6_149371z2179, Bv6_149450_mkat, Bv6_149490_kpsy, Bv6_149570_atec, Bv6_150090_nhyf, Bv6_150210_goer, Bv6_150300_dkty, Bv6_150601z2189, Bv6_150760_misa, Bv6_150900_tppx, Bv6_151020_scty, Bv6_151150_dakj, Bv6_151250_nkyw, Bv6_151330_ydsf, Bv6_151530_rkwy, Bv6_151730_wcto, Bv6_152090_ezmc, Bv6_152160_peke, Bv6_152340_fznc,
Bv6_152510_hofy, Bv6_153100_szmq, Bv6_153200_hyqn, Bv6_153570_iefn, Bv6_153830_pdmn, Bv6_154110_fupq, Bv6_154310_ccop, Bv6_154630_nrxr, Bv6_154690_swdf, Bv6_154740_ypdy, Bv6_154870_esmc, Bv6_155000_ntzn, Bv6_155050_yefe, Bv6_155060_kjgn, Bv6_155090_qooe, Bv6_155100_mgkc, Bv6_155160_xsri, Bv6_155380_roxe, Bv6_155810_chof, Bv6_156030_orky, Bv6_156041z2236, Bv6_156111z2242, Bv6_156460_ejyg, Bv7_156680_cnmy, Bv7_156930_rjzy,
Bv7_157390_zcjw, Bv7_157480_qhun, Bv7_158020_ikrc, Bv7_158100_jpfj, Bv7_158370_ujkw, Bv7_158380_ewcc, Bv7_158720_fsor, Bv7_160010_yrsz, Bv7_160040_kepw, Bv7_160140_ozqs, Bv7_160350_pgxr, Bv7_160430_tnso, Bv7_160490_knek, Bv7_160860_mxny, Bv7_161010_ykjm, Bv7_161280_gszr, Bv7_161400_szdm, Bv7_161670_dopo, Bv7_161970_yagt, Bv7_162560_uueu, Bv7_162840_npek, Bv7_162850_xszu, Bv7_163050_reum, Bv7_163060_iozx, Bv7_163110_khwn,
Bv7_163190_kgqm, Bv7_163311z2362, Bv7_163370_youy, Bv7_163411z2367, Bv7_163561z2377, Bv7_163660_qugz, Bv7_163721z2380, Bv7_163750_gwoh, Bv7_163960_fsog, Bv7_164100_fmpq, Bv7_164201z2405, Bv7_164280_ixfm, Bv7_164720_rare, Bv7_164730_jaer, Bv7_164741z2438, Bv7_164821z2443, Bv7_164881z2447, Bv7_164940_ijzg, Bv7_165260_nqcy, Bv7_165460_dguw, Bv7_165470_hrmu, Bv7_165650_huoh, Bv7_165751z2480, Bv7_166130_dxyz, Bv7_166141z2501,
Bv7_166310_uusq, Bv7_166470_zafk, Bv7_166510_djdd, Bv7_166961z2535, Bv7_167060_xxzd, Bv7_167070_hkox, Bv7_167071z2537, Bv7_167130_kugn, Bv7_167260_gepe, Bv7_167610_oygh, Bv7_167641z2558, Bv7_167840_ydxs, Bv7_167890_agcs, Bv7_168140_qecz, Bv7_168240_dacu, Bv7_168370_ixzw, Bv7_168751z2578, Bv7_168780_zscw, Bv7_169020_wnnx, Bv7_169201z2580, Bv7_169410_tgdx, Bv7_169480_uxot, Bv7_169520_osqk, Bv7_169810_jkoe, Bv7_169901z2586,
Bv7_170040_shyp, Bv7_170110_uqap, Bv7_170130_eynj, Bv7_170200_zfta, Bv7_170290_oowr, Bv7_170390_iege, Bv7_170500_erng, Bv7_170580_aiyc, Bv7_170820_gjwy, Bv7_170970_kdgd, Bv7_171030_idip, Bv7_171040_znju, Bv7_171181z2593, Bv7_171190_fmmm, Bv7_172060_jids, Bv7_172070_drpr, Bv7_172150_pptz, Bv7_172160_nhzq, Bv7_172180_srfz, Bv7_172400_xdjr, Bv7_172410_wkeg, Bv7_172590_rgyi, Bv7_172620_qeoa, Bv7_173020_ikts, Bv7_173030_ehef,
Bv7_173150_guey, Bv7_173230_chqm, Bv7_173410_cfin, Bv7_173500_qisx, Bv7_173550_exhw, Bv7_174070_xnfm, Bv7_174390_koiq, Bv7_174540_ksge, Bv7_174550_ghkf, Bv7_174990_ymmx, Bv7_175040_odrg, Bv7_175090_shrq, Bv7_175220_jpyt, Bv7_175260_zwzc, Bv7_175270_mhgi, Bv7_175470_rtfm, Bv7_175730_unnk, Bv7_175820_rsco, Bv7_175840_seey, Bv7_175940_zzwg, Bv7_176330_yoqe, Bv7_176880_osta, Bv7_177041z2614, Bv7_177070_myzy, Bv7_177240_zgpm,
Bv7_177271z2619, Bv7_177330_jhay, Bv7_177391z2633, Bv7_177440_hcaj, Bv7_177590_ksaz, Bv7_177700_dygi, Bv7_178200_xngf, Bv7_178340_czpp, Bv7_178690_yshc, Bv7_178741z2651, Bv7_179010_qhrr, Bv7_179290_kcrj, Bv7_179360_azwj, Bv7_179381z2658, Bv7_179390_esrp, Bv7_179691z2667, Bv7_179790_jpht, Bv7_179991z2676, Bv7_180050_gsuk, Bv7_180590_ptjp, Bv7_180820_auit, Bv8_180920_chnh, Bv8_181400_zguf, Bv8_181500_eudj, Bv8_181610_isxs,
Bv8_181741z2704, Bv8_181880_cgpy, Bv8_182020_ktfo, Bv8_182360_ajku, Bv8_182760_zhur, Bv8_182940_cqxp, Bv8_182990_afqo, Bv8_183000_wsix, Bv8_183080_epei, Bv8_183090_jgju, Bv8_183330_tcon, Bv8_183390_mask, Bv8_183530_jksc, Bv8_183620_guhn, Bv8_183630_piau, Bv8_183810_zcfp, Bv8_183850_oohj, Bv8_184170_yijw, Bv8_184240_fukn, Bv8_184260_wumg, Bv8_184340_ctms, Bv8_184421z2720, Bv8_185200_gnjw, Bv8_185220_npsn, Bv8_185240_zzoj,
Bv8_185260_daod, Bv8_185850_kohn, Bv8_185901z2735, Bv8_186000_dpty, Bv8_186150_ykej, Bv8_186341z2741, Bv8_186491z2744, Bv8_186850_uywu, Bv8_186910_etyu, Bv8_187400_pdwk, Bv8_187871z2801, Bv8_187980_dmti, Bv8_188060_syot, Bv8_188200_cftu, Bv8_188280_zqur, Bv8_188340_fiwo, Bv8_188441z2836, Bv8_188441z2839, Bv8_188460_aupr, Bv8_188490_iywu, Bv8_188990_ghuf, Bv8_189190_mjna, Bv8_189370_jzmm, Bv8_189380_sppc, Bv8_189600_iupj,
Bv8_189751z2885, Bv8_189860_jukz, Bv8_190140_tmcn, Bv8_190310_kiig, Bv8_190411z2905, Bv8_191001z2909, Bv8_191100_wnft, Bv8_191290_cxdf, Bv8_191760_rhxh, Bv8_192050_egsm, Bv8_192311z2918, Bv8_192320_fhhp, Bv8_192330_uxda, Bv8_192380_nawf, Bv8_192520_xxoc, Bv8_192530_dshp, Bv8_192800_rntx, Bv8_192920_rkwh, Bv8_193300_fwtc, Bv8_193360_roco, Bv8_193450_doak, Bv8_193690_atna, Bv8_194320_yard, Bv8_194340_httt, Bv8_194460_syor,
Bv8_195120_chkh, Bv8_195240_dpnt, Bv8_195250_eeyi, Bv8_195370_ofed, Bv8_195410_iqhg, Bv8_195550_zfgu, Bv8_195830_tsxr, Bv8_196720_afpe, Bv8_197500_kict, Bv8_197610_twij, Bv8_197760_izzg, Bv8_197830_dimm, Bv8_197880_wfum, Bv8_197950_snpm, Bv8_198230_iyym, Bv8_198260_fjtf, Bv8_198560_hgot, Bv8_198690_ehns, Bv8_198780_ouzp, Bv8_199170_kush, Bv8_199190_fyks, Bv8_199280_kzxt, Bv8_199540_tmgz, Bv8_199980_gzsz, Bv8_199990_goox,
Bv8_200100_otoo, Bv8_200140_nwdg, Bv8_201010_msxo, Bv8_201110_mqon, Bv8_201131z2982, Bv8_201181z2989, Bv8_201450_wmys, Bv8_201720_nrge, Bv8_201930_mjfy, Bv8_202020_suzc, Bv8_202150_rqoa, Bv8_202180_fnce, Bv9_202230_wjfe, Bv9_202280_teyt, Bv9_202540_dedp, Bv9_202610_ptjh, Bv9_202680_nqhq, Bv9_202690_cqos, Bv9_202830_skne, Bv9_202950_rner, Bv9_203320_dhma, Bv9_203411z3018, Bv9_203740_qpxp, Bv9_203950_yfks, Bv9_203980_yzjw,
Bv9_204450_anoy, Bv9_204600_uoqs, Bv9_204810_fain, Bv9_204820_tjmz, Bv9_204860_whom, Bv9_205051z3046, Bv9_205110_cyxs, Bv9_205131z3049, Bv9_205230_uggx, Bv9_205360_tfyf, Bv9_205390_jdzu, Bv9_205810_geen, Bv9_205860_tuei, Bv9_206080_taru, Bv9_206110_oaka, Bv9_206470_xukw, Bv9_206890_mksn, Bv9_206900_ishk, Bv9_207130_haha, Bv9_207280_czqe, Bv9_207460_eezu, Bv9_207990_ogis, Bv9_208010_isqd, Bv9_208130_euhx, Bv9_208231z3149,
Bv9_208260_etyd, Bv9_208270_rwww, Bv9_208570_zrwi, Bv9_208651z3168, Bv9_208680_dutx, Bv9_208790_jwot, Bv9_209090_cuqy, Bv9_209280_hyhy, Bv9_209470_cqmp, Bv9_209540_sjkn, Bv9_209600_asxm, Bv9_210600_saux, Bv9_210620_rrno, Bv9_211210_ooqk, Bv9_211291z3253, Bv9_211490_ainc, Bv9_211950_ggak, Bv9_212250_yotn, Bv9_212350_hrfs, Bv9_212640_sirk, Bv9_212920_nxnj, Bv9_212930_oyjq, Bv9_213151z3289, Bv9_213331z3293, Bv9_213491z3296,
Bv9_213530_hqgr, Bv9_213740_psjj, Bv9_213970_qncm, Bv9_214010_kwcc, Bv9_214090_zdyg, Bv9_214320_efuw, Bv9_214340_xemu, Bv9_214490_ofji, Bv9_214630_fnpa, Bv9_214640_tquz, Bv9_214930_eeht, Bv9_215030_dccp, Bv9_215120_mmwp, Bv9_215450_dtcs, Bv9_215560_zqao, Bv9_215850_srwo, Bv9_216190_tegt, Bv9_216680_uhsz, Bv9_216780_fqah, Bv9_217080_xyck, Bv9_217600_ogiw, Bv9_217710_ekjp, Bv9_217991z3318, Bv9_218020_yahr, Bv9_218350_wuan,
Bv9_218390_pqep, Bv9_218530_cphe, Bv9_218550_mgrh, Bv9_218750_ekdw, Bv9_218950_ywia, Bv9_219190_sqtg, Bv9_219230_nsuf, Bv9_219370_wehp, Bv9_219880_guqg, Bv9_220140_nntc, Bv9_220180_mpwf, Bv9_220220_yhtg, Bv9_220320_coip, Bv9_220520_simc, Bv9_220540_qhfe, Bv9_221060_uapa, Bv9_221120_pgzt, Bv9_221670_idaz, Bv9_221690_dgjo, Bv9_221830_jnfi, Bv9_222060_xejm, Bv9_222230_ckjm, Bv9_222430_awqa, Bv9_222450_emqk, Bv9_222660_ernx,
Bv9_222750_sgig, Bv9_222830_cusw, Bv9_222860_dmzk, Bv9_222870_qpnm, Bv9_223140_qfjy, Bv9_223350_epeu, Bv9_223710_otak, Bv9_223720_chrk, Bv9_223750_rgyf, Bv9_223790_wrxz, Bv9_223860_ddjc, Bv9_224180_fmcp, Bv9_224270_sdzt, Bv9_224351z3340, Bv9_224670_aurc, Bv9_224800_wfho, Bv9_225801z3373, Bv9_225840_iyth, Bv9_225980_dxqh, Bv9_226121z3389, Bv_000140_euky, Bv_000481z8, Bv_000540_hoty, Bv_000620_mgia, Bv_000790_ezhe,
Bv_001040_ftrj, Bv_001241z29, Bv_001370_wxdy, Bv_001430_jzfi, Bv_001490_yywz, Bv_001610_oqaz, Bv_001880_tmuz, Bv_001920_eytm, Bv_002050_augj, Bv_002420_qydz, Bv_002431z76, Bv_002501z83, Bv_002950_rknt, Bv_002990_omdg, Bv_003050_dfii, Bv_003240_ttcu, Bv_003300_iwmx, Bv_003390_znhr, Bv_003531z107, Bv_004530_tfhx, Bv_004780_erug, Bv_004790_dsst, Bv_005260_ynpx, Bv_006151z194, Bv_006160_edph,
Bv_006410_hasx, Bv_006451z202, Bv_006580_hejh, Bv_006900_tmiq, Bv_007020_wpzu, Bv_007090_hqsj, Bv_007240_jxcn, Bv_007451z232, Bv_007560_riio, Bv_007860_otox, Bv_008380_ppyd, Bv_008640_qyxu, Bv_008650_oxxg, Bv_008740_tmsg, Bv_009351z285, Bv_009360_kgam, Bv_009560_jkhx, Bv_010300_dpwt, Bv_010521z312, Bv_010571z316, Bv_010640_zrmq, Bv_010731z331, Bv_010770_wmaw, Bv_011220_skzh, Bv_011280_rtix,
Bv_011560_xfpu, Bv_011650_foiy, Bv_011980_exsm, Bv_012170_cpyy, Bv_012290_zyhf, Bv_012501z388, Bv_012560_zsxp, Bv_012791z397, Bv_012810_xmrg, Bv_013420_shis, Bv_013521z425, Bv_013740_wcmq, Bv_013840_ryiq, Bv_014740_psea, Bv_014741z484, Bv_014890_rzso, Bv_015050_qoih, Bv_015140_pxco, Bv_015290_jmrk, Bv_015400_isox, Bv_015501z525, Bv_015530_kjxx, Bv_015631z537, Bv_015830_cuqd, Bv_015880_gjus,
Bv_016140_yeyi, Bv_017460_gquy, Bv_017521z793, Bv_017550_wgpy, Bv_018190_ufjz, Bv_018301z927, Bv_018361z943, Bv_018571z968, Bv_018771z997, Bv_020921z1433, Bv_022591z1761, Bv_025141z2265, Bv_025830_nncj, Bv_027071z2683, Bv_027910_tomw, Bv_028261z2960, Bv_029410_tcig, Bv_029691z3327, Bv_030711z3595, Bv_031550_ceyx, Bv_033090_ygnp, Bv_033151z4330, Bv_034431z4781, Bv_037351z5911, Bv_037401z5934,
Bv_038310_fozp, Bv_038911z6638, Bv_039000_mqun, Bv_039990_uwrk, Bv_040931z7655, Bv_041251z7829
